Protein biosynthesis > organelle machinery > mitochondrial ribosome biogenesis > small ribosomal subunit proteome > component mS29
Lotus japonicus, MapMan bin assignment (MapMan store resource 543)

Identifier: 17.6.1.3.22
Parent bin: Protein biosynthesis > organelle machinery > mitochondrial ribosome biogenesis > small ribosomal subunit proteome

Genes assigned to this bin (3):
- lotjagi2g1v0229600_lc
- lotjagi2g1v0229800_lc
- lotjagi6g1v0106000
